A KEGG organism pathway
Organism: Yersinia massiliensis (Prokaryotes > Bacteria > Enterobacteria > Yersinia)
Derived from the reference map by orthology, which does not show that the pathway is active here.

Reaction sequence 1:
Step 1: D-Fructose 6-phosphate => D-Glucosamine 6-phosphate. L-Glutamine + D-Fructose 6-phosphate <=> L-Glutamate + D-Glucosamine 6-phosphate (R00768, EC 2.6.1.16). Catalysed by glutamine---fructose-6-phosphate transaminase (isomerizing): glmS (DA391_23005).
Step 2: D-Glucosamine 6-phosphate <=> alpha-D-Glucosamine 1-phosphate. alpha-D-Glucosamine 1-phosphate <=> D-Glucosamine 6-phosphate (R02060, EC 5.4.2.10). Catalysed by phosphoglucosamine mutase: DA391_19855.
Step 3: alpha-D-Glucosamine 1-phosphate => N-Acetyl-alpha-D-glucosamine 1-phosphate. Acetyl-CoA + alpha-D-Glucosamine 1-phosphate <=> CoA + N-Acetyl-alpha-D-glucosamine 1-phosphate (R05332, EC 2.3.1.157). Catalysed by bifunctional UDP-N-acetylglucosamine pyrophosphorylase / glucosamine-1-phosphate N-acetyltransferase: glmU (DA391_23000).
Step 4: N-Acetyl-alpha-D-glucosamine 1-phosphate => UDP-N-acetyl-alpha-D-glucosamine. UTP + N-Acetyl-alpha-D-glucosamine 1-phosphate <=> Diphosphate + UDP-N-acetyl-alpha-D-glucosamine (R00416, EC 2.7.7.23). Catalysed by bifunctional UDP-N-acetylglucosamine pyrophosphorylase / glucosamine-1-phosphate N-acetyltransferase: glmU.
Step 5: UDP-N-acetyl-alpha-D-glucosamine => UDP-N-acetyl-3-(1-carboxyvinyl)-D-glucosamine. Phosphoenolpyruvate + UDP-N-acetyl-alpha-D-glucosamine <=> UDP-N-acetyl-3-(1-carboxyvinyl)-D-glucosamine + Orthophosphate (R00660, EC 2.5.1.7). Catalysed by UDP-N-acetylglucosamine 1-carboxyvinyltransferase: murA (DA391_02140).
Step 6: UDP-N-acetyl-3-(1-carboxyvinyl)-D-glucosamine => UDP-N-acetylmuramate. UDP-N-acetylmuramate + NAD+ <=> UDP-N-acetyl-3-(1-carboxyvinyl)-D-glucosamine + NADH + H+ (R03191, EC 1.3.1.98). Catalysed by UDP-N-acetylmuramate dehydrogenase: DA391_21455. Alternatively: UDP-N-acetylmuramate + NADP+ <=> UDP-N-acetyl-3-(1-carboxyvinyl)-D-glucosamine + NADPH + H+ (R03192, EC 1.3.1.98). Catalysed by UDP-N-acetylmuramate dehydrogenase: DA391_21455.

Reaction sequence 2:
Step 1: alpha-D-Glucose => alpha-D-Glucose 6-phosphate. ATP + alpha-D-Glucose <=> ADP + alpha-D-Glucose 6-phosphate (R01786, EC 2.7.1.2). Catalysed by glucokinase: DA391_06570.
Step 2: alpha-D-Glucose 6-phosphate <=> D-Glucose 1-phosphate. D-Glucose 1-phosphate <=> alpha-D-Glucose 6-phosphate (R00959, EC 5.4.2.2). Catalysed by phosphoglucomutase: DA391_15715.
Step 3: D-Glucose 1-phosphate <=> UDP-glucose. UTP + D-Glucose 1-phosphate <=> Diphosphate + UDP-glucose (R00289, EC 2.7.7.9). Catalysed by UTP--glucose-1-phosphate uridylyltransferase: galU (DA391_07910), galU (DA391_07915).

Reaction sequence 3:
Step 1: D-Fructose 6-phosphate <=> D-Mannose 6-phosphate. D-Mannose 6-phosphate <=> D-Fructose 6-phosphate (R00772, EC 5.3.1.8). Catalysed by mannose-6-phosphate isomerase: DA391_11205.
Step 2: D-Mannose 6-phosphate <=> D-Mannose 1-phosphate (R01818, EC 5.4.2.8). Catalysed by phosphomannomutase: DA391_07865.
Step 3: D-Mannose 1-phosphate <=> GDP-mannose. GTP + D-Mannose 1-phosphate <=> Diphosphate + GDP-mannose (R00885, EC 2.7.7.13). Catalysed by mannose-1-phosphate guanylyltransferase: DA391_07860.

Reaction sequence 4:
Step 1: alpha-D-Galactose => alpha-D-Galactose 1-phosphate. ATP + alpha-D-Galactose <=> ADP + alpha-D-Galactose 1-phosphate (R01092, EC 2.7.1.6). Catalysed by galactokinase: DA391_15455.
Step 2: alpha-D-Galactose 1-phosphate <=> UDP-alpha-D-galactose. UDP-glucose + alpha-D-Galactose 1-phosphate <=> D-Glucose 1-phosphate + UDP-alpha-D-galactose (R00955, EC 2.7.7.12). Catalysed by UDPglucose--hexose-1-phosphate uridylyltransferase: DA391_15450.

Further reactions:
- 1,6-Anhydro-N-acetyl-beta-muramate => N-Acetylmuramic acid 6-phosphate. ATP + 1,6-Anhydro-N-acetyl-beta-muramate + H2O <=> ADP + N-Acetylmuramic acid 6-phosphate (R12755, EC 2.7.1.170). Catalysed by anhydro-N-acetylmuramic acid kinase: DA391_11780.
- UDP-glucose => UDP-glucuronate. UDP-glucose + H2O + 2 NAD+ <=> UDP-glucuronate + 2 NADH + 2 H+ (R00286, EC 1.1.1.22). Catalysed by UDPglucose 6-dehydrogenase: DA391_10730.
- N-Acetyl-D-glucosamine => N-Acetyl-D-glucosamine 6-phosphate. ATP + N-Acetyl-D-glucosamine <=> ADP + N-Acetyl-D-glucosamine 6-phosphate (R01201, EC 2.7.1.59). Catalysed by N-acetylglucosamine kinase: DA391_13405.
- UDP-glucose <=> UDP-alpha-D-galactose (R00291, EC 5.1.3.2). Catalysed by UDP-glucose 4-epimerase: galE (DA391_15445), galE (DA391_16650).
- D-Glucosamine 6-phosphate => D-Fructose 6-phosphate. D-Glucosamine 6-phosphate + H2O <=> D-Fructose 6-phosphate + Ammonia (R00765, EC 3.5.99.6). Catalysed by glucosamine-6-phosphate deaminase: DA391_15780.
- UDP-N-acetyl-alpha-D-glucosamine <=> UDP-N-acetyl-D-mannosamine (R00420, EC 5.1.3.14). Catalysed by UDP-N-acetylglucosamine 2-epimerase (non-hydrolysing): DA391_21995.
- N-Acetyl-D-mannosamine => N-Acetyl-D-mannosamine 6-phosphate. ATP + N-Acetyl-D-mannosamine <=> ADP + N-Acetyl-D-mannosamine 6-phosphate (R02705, EC 2.7.1.60). Catalysed by N-acylmannosamine kinase: DA391_06315.
- N-Acetyl-D-mannosamine 6-phosphate <=> N-Acetyl-D-glucosamine 6-phosphate. N-Acetyl-D-glucosamine 6-phosphate <=> N-Acetyl-D-mannosamine 6-phosphate (R02087, EC 5.1.3.9). Catalysed by N-acylglucosamine-6-phosphate 2-epimerase: DA391_06310.
- N-Acetyl-D-glucosamine 6-phosphate => D-Glucosamine 6-phosphate. N-Acetyl-D-glucosamine 6-phosphate + H2O <=> D-Glucosamine 6-phosphate + Acetate (R02059, EC 3.5.1.25). Catalysed by N-acetylglucosamine-6-phosphate deacetylase: nagA (DA391_13785), DA391_15785.
- N-Acetyl-D-glucosamine => N-Acetyl-D-glucosamine 6-phosphate. Protein N(pi)-phospho-L-histidine + N-Acetyl-D-glucosamine <=> Protein histidine + N-Acetyl-D-glucosamine 6-phosphate (R05199, EC 2.7.1.193). Catalysed by sugar PTS system EIIA component: DA391_06430; N-acetylglucosamine PTS system EIICBA or EIICB component: DA391_15775.
- Chitobiose => N-Acetyl-D-glucosamine. Chitobiose + H2O <=> 2 N-Acetyl-D-glucosamine (R00022, EC 3.2.1.52). Catalysed by beta-N-acetylhexosaminidase: DA391_13450, DA391_18090; hexosaminidase: DA391_15755.
- N-Acetylmuramic acid 6-phosphate <=> N-Acetyl-D-glucosamine 6-phosphate. (R)-Lactate + N-Acetyl-D-glucosamine 6-phosphate <=> N-Acetylmuramic acid 6-phosphate + H2O (R08555, EC 4.2.1.126). Catalysed by N-acetylmuramic acid 6-phosphate etherase: murQ (DA391_18100).
- N-Acetylmuramate => N-Acetylmuramic acid 6-phosphate. N-Acetylmuramate + Protein N(pi)-phospho-L-histidine <=> N-Acetylmuramic acid 6-phosphate + Protein histidine (R08559, EC 2.7.1.192). Catalysed by sugar PTS system EIIA component: DA391_06430; N-acetylmuramic acid PTS system EIICB component: DA391_18105.
- alpha-D-Glucose 6-phosphate <=> beta-D-Fructose 6-phosphate (R02740, EC 5.3.1.9). Catalysed by glucose-6-phosphate isomerase: DA391_01510.
- alpha-D-Glucose 6-phosphate <=> D-Fructose 6-phosphate (R13199, EC 5.3.1.9). Catalysed by glucose-6-phosphate isomerase: DA391_01510.
- D-Glucose 1-phosphate <=> ADP-glucose. ATP + D-Glucose 1-phosphate <=> Diphosphate + ADP-glucose (R00948, EC 2.7.7.27). Catalysed by glucose-1-phosphate adenylyltransferase: glgC (DA391_00700).
- D-Glucose 1-phosphate <=> CDP-glucose. CTP + D-Glucose 1-phosphate <=> Diphosphate + CDP-glucose (R00956, EC 2.7.7.33). Catalysed by glucose-1-phosphate cytidylyltransferase: rfbF (DA391_20630).
- D-Glucose 1-phosphate => dTDP-glucose. dTTP + D-Glucose 1-phosphate <=> Diphosphate + dTDP-glucose (R02328, EC 2.7.7.24). Catalysed by glucose-1-phosphate thymidylyltransferase: rfbA (DA391_21980).
- D-Mannose => D-Mannose 6-phosphate. Protein N(pi)-phospho-L-histidine + D-Mannose <=> Protein histidine + D-Mannose 6-phosphate (R02630, EC 2.7.1.191). Catalysed by mannose PTS system EIIAB component: DA391_10075; mannose PTS system EIIC component: DA391_10070; mannose PTS system EIID component: DA391_10065.
- D-Fructose => D-Fructose 6-phosphate. ATP + D-Fructose <=> ADP + D-Fructose 6-phosphate (R00760, EC 2.7.1.4). Catalysed by fructokinase: DA391_03050, DA391_16385, DA391_17155.
- D-Glucose => alpha-D-Glucose 6-phosphate. Protein N(pi)-phospho-L-histidine + D-Glucose <=> Protein histidine + alpha-D-Glucose 6-phosphate (R02738, EC 2.7.1.199). Catalysed by sugar PTS system EIIA component: DA391_06430; glucose PTS system EIICB or EIICBA component: DA391_13485; maltose/glucose PTS system EIICB component: DA391_11175, DA391_13795.
- N-Acetyl-D-galactosamine => N-Acetyl-D-galactosamine 6-phosphate. N-Acetyl-D-galactosamine + Protein N(pi)-phospho-L-histidine <=> N-Acetyl-D-galactosamine 6-phosphate + Protein histidine (R08366, EC 2.7.1.-). Catalysed by N-acetylgalactosamine PTS system EIIA component: DA391_03290; N-acetylgalactosamine PTS system EIIB component: DA391_03305; N-acetylgalactosamine PTS system EIIC component: DA391_03300; N-acetylgalactosamine PTS system EIID component: DA391_03295.
- N-Acetyl-D-galactosamine 6-phosphate => D-Galactosamine 6-phosphate. N-Acetyl-D-galactosamine 6-phosphate + H2O <=> D-Galactosamine 6-phosphate + Acetate (R05168, EC 3.5.1.-). Catalysed by N-acetylgalactosamine-6-phosphate deacetylase: nagA (DA391_03285).
- D-Galactosamine => D-Galactosamine 6-phosphate. D-Galactosamine + Protein N(pi)-phospho-L-histidine <=> D-Galactosamine 6-phosphate + Protein histidine (R08367, EC 2.7.1.-). Catalysed by N-acetylgalactosamine PTS system EIIA component: DA391_03290.

Compounds on the reference map, across all species:
UDP-glucose; D-Glucose; UDP-N-acetyl-alpha-D-glucosamine; UDP-alpha-D-galactose; D-Fructose 6-phosphate; D-Fructose; GDP-mannose; D-Glucose 1-phosphate; CMP-N-acetylneuraminate; N-Acetyl-D-glucosamine; D-Mannose; UDP-glucuronate; D-Xylose; UDP-D-xylose; D-Glucuronate; UDP-N-acetyl-D-galactosamine; D-Arabinose; L-Arabinose; alpha-D-Glucose; N-Acetylneuraminate; D-Mannose 6-phosphate; GDP-L-fucose; D-Glucosamine; D-Galacturonate; D-Glucosamine 6-phosphate; N-Acetyl-D-glucosamine 6-phosphate; GDP-glucose; alpha-D-Galactose 1-phosphate; Chitin; ADP-glucose; CDP-glucose; UDP-D-galacturonate; D-Mannose 1-phosphate; N-Acetyl-D-mannosamine; alpha-D-Glucose 6-phosphate; Pectin; Chitosan; UDP-L-arabinose; GDP-D-mannuronate; alpha-D-Galactose; Ferricytochrome b5; Ferrocytochrome b5; L-Fucose; UDP-N-acetylmuramate; N-Acetyl-D-galactosamine; UDP-N-acetyl-D-mannosamine; CDP-4-dehydro-6-deoxy-D-glucose; GDP-4-dehydro-6-deoxy-D-mannose; UDP-apiose; Chitobiose; CDP-abequose; UDP-L-rhamnose; GDP-L-galactose; 1,4-beta-D-Xylan; Arabinan; N-Acetylmuramate; GDP-6-deoxy-D-talose; L-Fucose 1-phosphate; GDP-6-deoxy-D-mannose; N-Glycoloyl-neuraminate; CDP-3,6-dideoxy-D-glucose; CDP-3,6-dideoxy-D-mannose; CMP-N-glycoloylneuraminate; UDP-alpha-D-galactofuranose; beta-L-Arabinose 1-phosphate; 1-Phospho-alpha-D-galacturonate; UDP-4-dehydro-6-deoxy-D-glucose; N-Acetyl-D-mannosamine 6-phosphate; CDP-4-dehydro-3,6-dideoxy-D-glucose; N-Acetyl-alpha-D-glucosamine 1-phosphate; UDP-N-acetyl-2-amino-2-deoxy-D-glucuronate; UDP-2-acetamido-4-dehydro-2,6-dideoxyglucose; UDP-2-acetamido-4-amino-2,4,6-trideoxy-alpha-D-glucose; UDP-N-acetyl-3-(1-carboxyvinyl)-D-glucosamine; D-Glucuronate 1-phosphate; D-Glucosaminide; alpha-D-Glucosamine 1-phosphate; UDP-N-acetyl-D-mannosaminouronate; N-Acetylneuraminate 9-phosphate; D-Galactosamine 6-phosphate; UDP-6-sulfoquinovose; UDP-N-acetyl-D-galactosaminuronic acid; GDP-L-gulose; UDP-L-Ara4N; UDP-L-Ara4FN; UDP-L-Ara4O; Undecaprenyl phosphate alpha-L-Ara4FN; Undecaprenyl phosphate alpha-L-Ara4N; alpha-D-Arabinopyranose 1-phosphate; N-Acetylmuramic acid 6-phosphate; GDP-D-arabinopyranose; CDP-4-dehydro-3,6-dideoxy-D-glucose epimer; CDP-ascarylose; UDP-4-keto-rhamnose; N-Acetyl-alpha-D-galactosamine 1-phosphate; UDP-L-arabinofuranose; UDP-2,3-diacetamido-2,3-dideoxy-alpha-D-glucuronate; UDP-2,3-diacetamido-2,3-dideoxy-alpha-D-mannuronate; 1,6-Anhydro-N-acetyl-beta-muramate; UDP-2-acetamido-2,6-dideoxy-beta-L-arabino-hexos-4-ulose; UDP-4-amino-4,6-dideoxy-N-acetyl-beta-L-altrosamine; UDP-2,4-bis(acetamido)-2,4,6-trideoxy-beta-L-altropyranose; 2,4-Bis(acetamido)-2,4,6-trideoxy-beta-L-altropyranose; Pseudaminic acid; CMP-pseudaminic acid; UDP-N,N'-diacetylbacillosamine; UDP-2-acetamido-3-amino-2,3-dideoxy-alpha-D-glucuronate; UDP-2-acetamido-2-deoxy-alpha-D-ribo-hex-3-uluronate; N,N'-Diacetyllegionaminate; CMP-N,N'-diacetyllegionaminate; 2,4-Diacetamido-2,4,6-trideoxy-D-mannopyranose; GDP-4-amino-4,6-dideoxy-alpha-D-mannose; GDP-4-acetamido-4,6-dideoxy-alpha-D-mannose; 3-Deoxy-D-glycero-D-galacto-non-2-ulopyranosonate; N-Acetylmuramic acid alpha-1-phosphate; 3-Deoxy-D-glycero-D-galacto-non-2-ulopyranosonate 9-phosphate; CMP-3-deoxy-D-glycero-D-galacto-non-2-ulopyranosonate; alpha-D-Galactosamine 1-phosphate; UDP-N-acetyl-alpha-D-xylosamine

The pathway described above: Amino sugar and nucleotide sugar metabolism - Yersinia massiliensis
KEGG pathway yma00520
Class: Metabolism > Carbohydrate metabolism

Modules complete in this genome:
- UDP-Glc biosynthesis, Glc => UDP-Glc (M00549)
- UDP-Gal biosynthesis, Gal => UDP-Gal (M00554)
- UDP-GlcNAc biosynthesis, prokaryotes, Fru-6P => UDP-GlcNAc (M00909)
- UDP-MurNAc biosynthesis, Fru-6P => UDP-MurNAc (M00995)
- GDP-Man biosynthesis, Fru-6P => GDP-Man (M01000)

Related pathways:
- Glycolysis / Gluconeogenesis; Pentose and glucuronate interconversions; Fructose and mannose metabolism; Galactose metabolism; Ascorbate and aldarate metabolism; Starch and sucrose metabolism; Polyketide sugar unit biosynthesis; Acarbose and validamycin biosynthesis; Lipopolysaccharide biosynthesis; Peptidoglycan biosynthesis
